Cell cycle organisation > mitosis and meiosis > meiotic recombination > meiotic crossover
Trochodendron aralioides, MapMan bin assignment (PLAZA 5.0)

Identifier: 13.3.5.5
Parent bin: Cell cycle organisation > mitosis and meiosis > meiotic recombination
Child terms with annotated genes: Cell cycle organisation > mitosis and meiosis > meiotic recombination > meiotic crossover > class I interference-sensitive crossover pathway (10); Cell cycle organisation > mitosis and meiosis > meiotic recombination > meiotic crossover > class II interference-insensitive crossover pathway (7); Cell cycle organisation > mitosis and meiosis > meiotic recombination > meiotic crossover > RTR Holliday junction dissolution complex (5); Cell cycle organisation > mitosis and meiosis > meiotic recombination > meiotic crossover > FANCM-MHF DNA remodeling complex (4); Cell cycle organisation > mitosis and meiosis > meiotic recombination > meiotic crossover > FIGL1-FLIP meiotic crossover regulator complex (4)

Cell cycle organisation > mitosis and meiosis > meiotic recombination > meiotic crossover > class I interference-sensitive crossover pathway (10):
TAR365G0304, TAR367G0001, TAR371G0588, TAR371G1183, TAR375G0818, TAR624G0400, TAR625G0361, TAR626G0282, TAR628G0231, TAR628G0803

Cell cycle organisation > mitosis and meiosis > meiotic recombination > meiotic crossover > class II interference-insensitive crossover pathway (7):
TAR365G0018, TAR375G0714, TAR626G1158, TAR628G0341, TAR629G0903, TAR629G3051, TAR636G1724

Cell cycle organisation > mitosis and meiosis > meiotic recombination > meiotic crossover > RTR Holliday junction dissolution complex (5):
TAR369G0714, TAR376G0522, TAR381G1645, TAR624G1231, TAR629G2415

Cell cycle organisation > mitosis and meiosis > meiotic recombination > meiotic crossover > FANCM-MHF DNA remodeling complex (4):
- TAR475G0007
- TAR628G1246
- TAR629G1913
- TAR629G2292

Cell cycle organisation > mitosis and meiosis > meiotic recombination > meiotic crossover > FIGL1-FLIP meiotic crossover regulator complex (4):
- TAR362G1182
- TAR365G0379
- TAR365G0557
- TAR622G0568
